Organism: Glycine max
Source: MapMan bin assignment (MapMan store resource 533)

Factor (1):
ccsA

Factor (2):
LOC100807003, glyma.12g045900

Factor (2):
CCDA, LOC100815609

MapMan bin: Photosynthesis > photophosphorylation > cytochrome b6/f complex > assembly > CCS cytochrome f/c6 maturation system (system II)
Identifier: 1.1.2.9.2
Parent bin: Photosynthesis > photophosphorylation > cytochrome b6/f complex > assembly
Child terms with annotated genes: Photosynthesis > photophosphorylation > cytochrome b6/f complex > assembly > CCS cytochrome f/c6 maturation system (system II) > assembly factor (CcsA) (1); Photosynthesis > photophosphorylation > cytochrome b6/f complex > assembly > CCS cytochrome f/c6 maturation system (system II) > assembly factor (Ccs1/CcsB) (2); Photosynthesis > photophosphorylation > cytochrome b6/f complex > assembly > CCS cytochrome f/c6 maturation system (system II) > assembly factor (Ccs5/CcdA) (2)
